Pathway: Sulfur metabolism - Halapricum salinum
KEGG pathway hsn00920
Organism: Halapricum salinum (Prokaryotes > Archaea > Methanobacteriota > Halapricum)
Genes are placed on KEGG's reference pathway by orthology. The organism may not use every step.
Class: Metabolism > Energy metabolism

Sulfur is an essential element for life and the metabolism of organic sulfur compounds plays an important role in the global sulfur cycle. Sulfur occurs in various oxidation states ranging from +6 in sulfate to -2 in sulfide (H2S). Sulfate reduction can occur in both an energy consuming assimilatory pathway and an energy producing dissimilatory pathway. The assimilatory pathway, which is found in a wide range of organisms, produces reduced sulfur compounds for the biosynthesis of S-containing amino acids and does not lead to direct excretion of sulfide. In the dissimilatory pathway, which is restricted to obligatory anaerobic bacterial and archaeal lineages, sulfate (or sulfur) is the terminal electron acceptor of the respiratory chain producing large quantities of inorganic sulfide. Both pathways start from the activation of sulfate by reaction with ATP to form adenylyl sulfate (APS). In the assimilatory pathway APS is converted to 3'-phosphoadenylyl sulfate (PAPS) and then reduced to sulfite, and sulfite is further reduced to sulfide by the assimilatory sulfite reductase. In the dissimilatory pathway APS is directly reduced to sulfite, and sulfite is further reduced to sulfide by the dissimilatory sulfite reductase. The capacity for oxidation of sulfur is quite widespread among bacteria and archaea, comprising phototrophs and chemolithoautotrophs. The SOX (sulfur-oxidation) system is a well-known sulfur oxidation pathway and is found in both photosynthetic and non-photosynthetic sulfur-oxidizing bacteria. Green sulfur bacteria and purple sulfur bacteria carry out anoxygenic photosynthesis with reduced sulfur compounds such as sulfide and elemental sulfur, as well as thiosulfate (in some species with the SOX system), as the electron donor for photoautotrophic growth. In some chemolithoautotrophic sulfur oxidizers (such as Thiobacillus denitrificans), it has been suggested that dissimilatory sulfur reduction enzymes operate in the reverse direction, forming a sulfur oxidation pathway from sulfite to APS and then to sulfate.

## Cysteine biosynthesis, serine => cysteine (module M00021, complete in this genome)
Step 1: L-Serine => O-Acetyl-L-serine. L-Serine + Acetyl-CoA <=> O-Acetyl-L-serine + CoA (R00586, EC 2.3.1.30). Catalysed by serine O-acetyltransferase: cysE (DV733_16835).
Step 2: O-Acetyl-L-serine + Hydrogen sulfide => L-Cysteine. O-Acetyl-L-serine + Hydrogen sulfide <=> L-Cysteine + Acetate (R00897, EC 2.5.1.47). Catalysed by cysteine synthase: cysK (DV733_12130), DV733_13855.

## Further reactions
3'-Phosphoadenylyl sulfate => Sulfite. Thioredoxin + 3'-Phosphoadenylyl sulfate <=> Thioredoxin disulfide + Sulfite + Adenosine 3',5'-bisphosphate (R02021, EC 1.8.4.8). Catalysed by phosphoadenosine phosphosulfate reductase: DV733_15045.
Thiosulfate => Tetrathionate. 2 Thiosulfate + Decylubiquinone <=> Tetrathionate + Decylubiquinol (R07177, EC 1.8.5.2). Catalysed by thiosulfate dehydrogenase (quinone) large subunit: DV733_04410.
Hydrogen sulfide => Polysulfide. n Hydrogen sulfide + n Quinone <=> Polysulfide + n Hydroquinone (R10152, EC 1.8.5.4). Catalysed by sulfide:quinone oxidoreductase: DV733_06470.
Sulfite => Sulfate. Sulfite + Quinone + H2O <=> Sulfate + Hydroquinone (R11487, EC 1.8.5.6). Catalysed by sulfite dehydrogenase (quinone) subunit SoeB: DV733_07295.
Dimethyl sulfoxide => Dimethyl sulfide. Dimethyl sulfide + Menaquinone + H2O <=> Dimethyl sulfoxide + Menaquinol (R09501, EC 1.8.5.3). Catalysed by dimethyl sulfoxide reductase iron-sulfur subunit: DV733_12505; dimethyl sulfoxide reductase membrane subunit: DV733_15200, DV733_12510; anaerobic dimethyl sulfoxide reductase subunit A: DV733_15210, DV733_12500.
Thiosulfate => Sulfite. Thiosulfate + Cyanide ion <=> Sulfite + Thiocyanate (R01931, EC 2.8.1.1). Catalysed by thiosulfate/3-mercaptopyruvate sulfurtransferase: DV733_07400, DV733_07405, DV733_07310.
Thiosulfate <=> Hydrogen sulfide + Sulfite. Thiosulfate + Menaquinol <=> Sulfite + Hydrogen sulfide + Menaquinone (R10149, EC 1.8.5.5). Catalysed by thiosulfate reductase / polysulfide reductase chain A: DV733_07300.
L-Homoserine => O-Succinyl-L-homoserine. Succinyl-CoA + L-Homoserine <=> CoA + O-Succinyl-L-homoserine (R01777, EC 2.3.1.46). Catalysed by homoserine O-acetyltransferase/O-succinyltransferase: metX (DV733_11675).

## Modules complete in this genome
Cysteine biosynthesis, serine => cysteine (M00021)
Sulfur reduction, sulfur => sulfide (M00986)
